Organism: Haemonchus contortus. Proteins placed by automatic annotation (unreviewed entries).

Member: prostaglandin-E synthase (EC 5.3.99.3). Genes: A0A6F7PR83
  prostaglandin H2 = prostaglandin E2 [RHEA:12893]
  prostaglandin H2 = (12S)-hydroxy-(5Z,8E,10E)-heptadecatrienoate + malonaldehyde [RHEA:48644]

Pathway: prostaglandin biosynthesis (lipid metabolism) in Haemonchus contortus.
